# Carbohydrate metabolism > sucrose metabolism > degradation > invertase activities > acid beta-fructofuranosidase (CWIN)

Organism: Cardamine hirsuta
Source: MapMan bin assignment (PLAZA 5.0)

Genes assigned to this bin (7):
- CARHR044710
- CARHR088550
- CARHR088560
- CARHR130430
- CARHR162420
- CARHR201240
- CARHR216280

Identifier: 3.1.4.1.1
Parent bin: Carbohydrate metabolism > sucrose metabolism > degradation > invertase activities
